MapMan bin: Cytoskeleton organisation > microfilament network > myosin microfilament-based motor protein activities > class VIII myosin
Species: Secale cereale
Database: MapMan bin assignment (PLAZA 5.0)
Identifier: 20.2.4.2
Parent bin: Cytoskeleton organisation > microfilament network > myosin microfilament-based motor protein activities

Genes assigned to this bin (2):
- GWHGASIY007780
- GWHGASIY001912
